# HSPA4
Organism: Ovis aries

Receptors in cell-cell communication lists:
- LRP1: listed by ConnectomeDB2025; inferred from the human pair; PMID 27925208
- TLR4: listed by ConnectomeDB2025; inferred from the human pair; PMID 27925208